Organism: Sedimentisphaera cyanobacteriorum. Proteins placed by automatic annotation (unreviewed entries).

Sub-pathway: alpha-ribazole from 5,6-dimethylbenzimidazole
Step 1 of 2: nicotinate-nucleotide--dimethylbenzimidazole phosphoribosyltransferase (EC 2.4.2.21). Genes: cobT (L21SP3_01695, A0A1Q2HRL5)
  5,6-dimethylbenzimidazole + nicotinate beta-D-ribonucleotide = alpha-ribazole 5'-phosphate + nicotinate + H(+) [RHEA:11196]

Pathway: alpha-ribazole biosynthesis (nucleoside biosynthesis) in Sedimentisphaera cyanobacteriorum.
